MapMan bin: Cellular respiration > oxidative phosphorylation > ATP synthase complex > assembly > chaperone (ATP10)
Species: Sequoiadendron giganteum
Database: MapMan bin assignment (PLAZA 5.0)
Identifier: 2.4.6.3.1
Parent bin: Cellular respiration > oxidative phosphorylation > ATP synthase complex > assembly

Genes assigned to this bin (1):
- SEGI_40723
